MapMan bin: Protein biosynthesis > organelle machinery > mitochondrial ribosome > large ribosomal subunit proteome > component mtRPL7/L12
Species: Eucalyptus grandis
Database: MapMan bin assignment (PLAZA 5.0)
Identifier: 17.7.1.1.8
Parent bin: Protein biosynthesis > organelle machinery > mitochondrial ribosome > large ribosomal subunit proteome

Genes assigned to this bin (3):
- LOC104414025 (50S ribosomal protein L7/L12)
- LOC104445821 (50S ribosomal protein L7/L12)
- LOC104441925 (50S ribosomal protein L7/L12)
